# One carbon pool by folate - Flagellatimonas centrodinii
KEGG pathway fce00670
Organism: Flagellatimonas centrodinii (Prokaryotes > Bacteria > other Gammaproteobacteria > Flagellatimonas)
Derived from the reference map by orthology, which does not show that the pathway is active here.
Class: Metabolism > Metabolism of cofactors and vitamins

C1-unit interconversion, prokaryotes (module M00140, partly present)
Step 1: Tetrahydrofolate <=> 5,10-Methylenetetrahydrofolate. 5,10-Methylenetetrahydrofolate + Glycine + H2O <=> Tetrahydrofolate + L-Serine (R00945, EC 2.1.2.1). Catalysed by glycine hydroxymethyltransferase: JN531_013910.
Step 2: 5,10-Methylenetetrahydrofolate <=> 5,10-Methenyltetrahydrofolate. 5,10-Methylenetetrahydrofolate + NADP+ <=> 5,10-Methenyltetrahydrofolate + NADPH (R01220, EC 1.5.1.5). Catalysed by methylenetetrahydrofolate dehydrogenase (NADP+) / methenyltetrahydrofolate cyclohydrolase: folD (JN531_015530).
Step 3: 5,10-Methenyltetrahydrofolate <=> 10-Formyltetrahydrofolate. 5,10-Methenyltetrahydrofolate + H2O <=> 10-Formyltetrahydrofolate + H+ (R01655, EC 3.5.4.9). Catalysed by methylenetetrahydrofolate dehydrogenase (NADP+) / methenyltetrahydrofolate cyclohydrolase: folD.
Step 4: 10-Formyltetrahydrofolate <=> Tetrahydrofolate. Reaction R00943. No gene is listed for this step.

Further reactions
* 5-Methyltetrahydrofolate <=> Tetrahydrofolate. 5-Methyltetrahydrofolate + L-Homocysteine <=> Tetrahydrofolate + L-Methionine (R00946, EC 2.1.1.13). Catalysed by 5-methyltetrahydrofolate--homocysteine methyltransferase: metH (JN531_007190).
* Tetrahydrofolate <=> 5,10-Methylenetetrahydrofolate. [Protein]-S8-aminomethyldihydrolipoyllysine + Tetrahydrofolate <=> Dihydrolipoylprotein + 5,10-Methylenetetrahydrofolate + Ammonia (R04125, EC 2.1.2.10). Catalysed by glycine cleavage system T protein (aminomethyltransferase): gcvT (JN531_010070).
* 5,10-Methylenetetrahydrofolate <=> Dihydrofolate. dUMP + 5,10-Methylenetetrahydrofolate <=> Dihydrofolate + dTMP (R02101, EC 2.1.1.45). Catalysed by thymidylate synthase: JN531_010110, thyA (JN531_017125).
* Dihydrofolate <=> Tetrahydrofolate. Tetrahydrofolate + NAD+ <=> Dihydrofolate + NADH + H+ (R00936, EC 1.5.1.3). Catalysed by dihydrofolate reductase: JN531_010115.
* Dihydrofolate <=> Tetrahydrofolate. Tetrahydrofolate + NADP+ <=> Dihydrofolate + NADPH + H+ (R00939, EC 1.5.1.3). Catalysed by dihydrofolate reductase: JN531_010115.
* 5,10-Methylenetetrahydrofolate => 5-Methyltetrahydrofolate. 5-Methyltetrahydrofolate + NAD+ <=> 5,10-Methylenetetrahydrofolate + NADH + H+ (R07168, EC 1.5.1.54). Catalysed by methylenetetrahydrofolate reductase (NADH): metF (JN531_009035).
* 5,10-Methenyltetrahydrofolate => Folinic acid. Folinic acid <=> 5,10-Methenyltetrahydrofolate + H2O (R02300, EC 2.1.2.10). Catalysed by glycine cleavage system T protein (aminomethyltransferase): gcvT.
* Folinic acid => 5,10-Methenyltetrahydrofolate. ATP + Folinic acid + H+ <=> ADP + Orthophosphate + 5,10-Methenyltetrahydrofolate (R02301, EC 6.3.3.2). Catalysed by 5-formyltetrahydrofolate cyclo-ligase: JN531_010325.
* 5,10-Methenyltetrahydrofolate => Tetrahydrofolate. 5'-Phosphoribosylglycinamide + 5,10-Methenyltetrahydrofolate + H2O <=> 5'-Phosphoribosyl-N-formylglycinamide + Tetrahydrofolate (R04326, EC 2.1.2.2). Catalysed by phosphoribosylglycinamide formyltransferase 1: purN (JN531_010745).
* 10-Formyltetrahydrofolate => Tetrahydrofolate. 10-Formyltetrahydrofolate + H2O <=> Formate + Tetrahydrofolate (R00944, EC 3.5.1.10). Catalysed by formyltetrahydrofolate deformylase: purU (JN531_000220).
* 10-Formyltetrahydrofolate => Tetrahydrofolate. L-Methionyl-tRNA + 10-Formyltetrahydrofolate <=> Tetrahydrofolate + N-Formylmethionyl-tRNA (R03940, EC 2.1.2.9). Catalysed by methionyl-tRNA formyltransferase: fmt (JN531_008135).
* 10-Formyltetrahydrofolate <=> Tetrahydrofolate. 10-Formyltetrahydrofolate + 5'-Phosphoribosylglycinamide <=> Tetrahydrofolate + 5'-Phosphoribosyl-N-formylglycinamide (R04325, EC 2.1.2.2). Catalysed by phosphoribosylglycinamide formyltransferase 1: purN.
* 10-Formyltetrahydrofolate <=> Tetrahydrofolate. 10-Formyltetrahydrofolate + 1-(5'-Phosphoribosyl)-5-amino-4-imidazolecarboxamide <=> Tetrahydrofolate + 1-(5'-Phosphoribosyl)-5-formamido-4-imidazolecarboxamide (R04560, EC 2.1.2.3). Catalysed by phosphoribosylaminoimidazolecarboxamide formyltransferase / IMP cyclohydrolase: purH (JN531_016065).
* Folate => Tetrahydrofolate. Tetrahydrofolate + 2 NAD+ <=> Folate + 2 NADH + 2 H+ (R00937, EC 1.5.1.3). Catalysed by dihydrofolate reductase: JN531_010115.
* Folate => Tetrahydrofolate. Tetrahydrofolate + 2 NADP+ <=> Folate + 2 NADPH + 2 H+ (R00940, EC 1.5.1.3). Catalysed by dihydrofolate reductase: JN531_010115.
* Folate <=> Dihydrofolate. Dihydrofolate + NAD+ <=> Folate + NADH + H+ (R02235, EC 1.5.1.3). Catalysed by dihydrofolate reductase: JN531_010115.
* Folate <=> Dihydrofolate. Dihydrofolate + NADP+ <=> Folate + NADPH + H+ (R02236, EC 1.5.1.3). Catalysed by dihydrofolate reductase: JN531_010115.

Modules complete in this genome
* Tetrahydrofolate biosynthesis, GTP => THF (M00126)
* Glycine cleavage system (M00621)
